Tricarboxylic acid cycle in Agitococcus lubricus

Class: Carbohydrate metabolism. Proteins placed by automatic annotation (unreviewed entries).

Sub-pathway: isocitrate from oxaloacetate
Step 1 of 2: citrate synthase (unknown stereospecificity) (EC 2.3.3.16); citrate (Si)-synthase (EC 2.3.3.1). Genes: C8N29_12613 (A0A2T5ISY6)
  oxaloacetate + acetyl-CoA + H2O = citrate + CoA + H(+) [RHEA:16845]
Step 1 of 2: citrate synthase (unknown stereospecificity) (EC 2.3.3.16); citrate (Si)-synthase (EC 2.3.3.1); 2-methylcitrate synthase (EC 2.3.3.5). Genes: C8N29_10866 (A0A2T5IYU2)
  oxaloacetate + acetyl-CoA + H2O = citrate + CoA + H(+) [RHEA:16845]
  propanoyl-CoA + oxaloacetate + H2O = (2S,3S)-2-methylcitrate + CoA + H(+) [RHEA:23780]
Step 2 of 2: aconitate hydratase (EC 4.2.1.3); 2-methylisocitrate dehydratase (EC 4.2.1.99). Genes: C8N29_10828 (A0A2T5IYQ7)
  citrate = D-threo-isocitrate [RHEA:10336]
  (2S,3R)-3-hydroxybutane-1,2,3-tricarboxylate = 2-methyl-cis-aconitate + H2O [RHEA:17941]

Sub-pathway: succinate from succinyl-CoA (ligase route)
Step 1 of 1: succinate--CoA ligase (ADP-forming) (EC 6.2.1.5); succinate--CoA ligase (GDP-forming) (EC 6.2.1.4). Genes: sucC (C8N29_1265, A0A2T5ISX8), sucD (C8N29_1264, A0A2T5IT04)
  succinate + ATP + CoA = succinyl-CoA + ADP + phosphate [RHEA:17661]
  GTP + succinate + CoA = succinyl-CoA + GDP + phosphate [RHEA:22120]

Sub-pathway: fumarate from succinate (eukaryal route)
Step 1 of 1: succinate dehydrogenase (EC 1.3.5.1). Genes: C8N29_12610 (A0A2T5ISW5)
  a quinone + succinate = fumarate + a quinol [RHEA:40523]

Not placed at a step:
Other members. Genes: C8N29_12611 (A0A2T5ISZ8)
